Organism: Lonicera japonica
Source: MapMan bin assignment (PLAZA 5.0)

Genes assigned to this bin (13):
Lj6A821T68, Lju41C49T5, Lj5A99T75, Lj5A173T67, Lj4A229T23, Lj4A778T44, Lj9A658T61, Lj7C606G10, Lj9C327T7, Lj4A48T72, Lj4A13T57, Lj3A1018T66, Lj9A403T65

MapMan bin: Solute transport > carrier-mediated transport > APC superfamily > AAAP family > amino acid transporter (LHT)
Identifier: 24.2.3.4.2
Parent bin: Solute transport > carrier-mediated transport > APC superfamily > AAAP family
